MapMan bin: Cellular respiration > oxidative phosphorylation > cytochrome c oxidase complex > assembly > copper insertion > assembly factor *(CMC2)
Species: Solanum tuberosum
Database: MapMan bin assignment (Mercator4 v7, UniTato)
Identifier: 2.4.5.3.1.8
Parent bin: Cellular respiration > oxidative phosphorylation > cytochrome c oxidase complex > assembly > copper insertion

Genes assigned to this bin (1):
- Soltu.DM.01G042190
